Organism: Leptolinea tardivitalis. Proteins placed by automatic annotation (unreviewed entries).

Other members. Genes: ADM99_10980 (A0A0P6WZ14)

Pathway: isopentenyl diphosphate biosynthesis via mevalonate pathway (isoprenoid biosynthesis) in Leptolinea tardivitalis.
